One subsystem of AGORA2 Alloprevotella rava F0323, a genome-scale metabolic model of Alloprevotella rava F0323, version 2.01: 4 reactions and 3 genes.

reaction | equation | compartment | EC | gene rule | PMID
Dimethylallyltranstransferase | Dimethylallyl diphosphate + Isopentenyl diphosphate -> Geranyl diphosphate + Diphosphate | cytosol | 2.5.1.1 | HMPREF9332_RS03715 and unknown genes | -
Geranyltranstransferase | Geranyl diphosphate + Isopentenyl diphosphate -> Farnesyl diphosphate + Diphosphate | cytosol | 2.5.1.10 | unknown genes and HMPREF9332_RS03715 | -
Farnesyltranstransferase | Farnesyl diphosphate + Isopentenyl diphosphate -> 2-trans,6-trans,10-trans-geranylgeranyl diphosphate(3-) + Diphosphate | cytosol | 2.5.1.29 | HMPREF9332_RS03715 | -
Farnesyltranstransferase (Trans, Trans, Cis-Geranylgeranyl Diphosphate-Generating) | Farnesyl diphosphate + Isopentenyl diphosphate -> Diphosphate + trans,trans,cis-Geranylgeranyl diphosphate | cytosol | 2.5.1.- | HMPREF9332_RS08115 or HMPREF9332_RS05875 | -

Genes: HMPREF9332_RS03715, HMPREF9332_RS08115, HMPREF9332_RS05875

Subsystem: Cholesterol metabolism